One subsystem of SRR22360817_bin.1 (ParkinsonLab/Chicken_microbiome), a genome-scale metabolic model of Candidatus Caccopulliclostridium gallistercoris: 5 reactions and 2 genes.
The model file names no subsystems; reactions are grouped by the subsystem or pathway that their identifiers have in BiGG, VMH, KEGG or MetaCyc, so a group may be only a fragment of its pathway.

1. murein D,D-carboxypeptidase (murein5p5p) (periplasm), EC 3.4.16.4
   H2O + two linked disacharide pentapeptide murein units (uncrosslinked, middle of chain) <=> D-Alanine + two linked disacharide pentapeptide and tetrapeptide murein units (uncrosslinked, middle of chain)  (cytosol)
   Genes: k141_48045_2007_3653 or k141_60235_2481_4331

2. murein D,D-carboxypeptidase (murein5px4p) (periplasm), EC 3.4.16.4
   D-Alanine + two disacharide linked murein units, tetrapeptide corsslinked tetrapeptide (A2pm->D-ala) (middle of chain) => H2O + two disacharide linked murein units, pentapeptide crosslinked tetrapeptide (A2pm->D-ala) (middle of chain)  (cytosol)
   Genes: k141_48045_2007_3653 or k141_60235_2481_4331

3. murein D,D-carboxypeptidase (murein5px4px4p) (periplasm), EC 3.4.16.4
   D-Alanine + three disacharide linked murein units (tetrapeptide crosslinked tetrapeptide (A2pm->D-ala) & tetrapeptide corsslinked tetrapeptide (A2pm->D-ala)) (middle of chain) => H2O + three disacharide linked murein units (pentapeptide crosslinked tetrapeptide (A2pm->D-ala) tetrapeptide corsslinked tetrapeptide (A2pm->D-ala)) (middle of chain)  (cytosol)
   Genes: k141_48045_2007_3653 or k141_60235_2481_4331

4. murein D,D-carboxypeptidase (murein5p4p) (periplasm), EC 3.4.16.4
   H2O + two linked disacharide pentapeptide and tetrapeptide murein units (uncrosslinked, middle of chain) <=> D-Alanine + two linked disacharide tetrapeptide murein units (uncrosslinked, middle of chain)  (cytosol)
   Genes: k141_48045_2007_3653 or k141_60235_2481_4331

5. murein D,D-carboxypeptidase (murein5p3p) (periplasm), EC 3.4.16.4
   H2O + two linked disacharide pentapeptide and tripeptide murein units (uncrosslinked, middle of chain) <=> D-Alanine + two linked disacharide tetrapeptide and tripeptide murein units (uncrosslinked, middle of chain)  (cytosol)
   Genes: k141_48045_2007_3653 or k141_60235_2481_4331

Genes: k141_48045_2007_3653, k141_60235_2481_4331

Subsystem: peptidoglycan maturation (meso-diaminopimelate containing)